Fatty acid biosynthesis in Zymoseptoria brevis
Subsystem of Zymoseptoria_brevis_gca_000966595.ASM96659v1-M-810.5470989025257 (icakin/zt-temperature-prothioconazole), a genome-scale metabolic model of Zymoseptoria brevis. It holds 27 reactions and 5 genes.
The model file names no subsystems; reactions are grouped by the subsystem or pathway that their identifiers have in BiGG, VMH, KEGG or MetaCyc, so a group may be only a fragment of its pathway.

- (R)-3-hydroxy-decanoyl-[acp] + 2 H+ -> H2O + (2E)-decenoyl-[acp] in the cytosol. enoyl-CoA hydratase (4.2.1.-|2.3.1.-), no gene assigned.
- (R)-3-hydroxy-dodecanoyl-[acp] + 2 H+ -> H2O + (2E)-dodecenoyl-[acp] in the cytosol. enoyl-CoA hydratase (4.2.1.-|2.3.1.-), no gene assigned.
- (R)-3-hydroxy-palmitoyl-[acp] + 2 H+ -> H2O + (2E)-hexadecenoyl-[acp] in the cytosol. enoyl-CoA hydratase (4.2.1.-|2.3.1.-), no gene assigned.
- (R)-3-hydroxy-stearoyl-[acp] + 2 H+ -> H2O + (2E)-octadecenoyl-[acp] in the cytosol. enoyl-CoA hydratase (4.2.1.-|2.3.1.-), no gene assigned.
- (R)-3-hydroxy-tetradecanoyl-[acp] + 4 H+ -> H2O + (2E)-tetradecenoyl-[acp] in the cytosol. enoyl-CoA hydratase (4.2.1.-|2.3.1.-), no gene assigned.
- acetyl-CoA(4-) + ATP(4-) + hydrogencarbonate -> ADP(3-) + H+ + malonyl-CoA(5-) + phosphate in the cytosol. acetyl-CoA:carbon-dioxide ligase (ADP-forming) (6.4.1.2) (EC 6.3.4.14), encoded by KJY00517.
- holo-[acp] + malonyl-CoA(5-) <-> coenzyme A(4-) + malonyl-[acp] in the cytosol. Malonyl-CoA:[acyl-carrier-protein] S-malonyltransferase (2.3.1.39|2.3.1.85|2.3.1.86|2.3.1.-), encoded by KJX94670.
- acyl-carrier protein + coenzyme A(4-) <-> acyl-CoA + holo-[acp] in the cytosol. acetyl-CoA:[acyl-carrier-protein] S-acetyltransferase (2.3.1.38) (EC 2.3.1.85, 2.3.1.86, 2.3.1.-), encoded by KJX94670.
- holo-[acp] + acetyl-CoA(4-) <-> acetyl-[acp] + coenzyme A(4-) + H+ in the cytosol. [acyl-carrier-protein] S-acetyltransferase (2.3.1.38) (EC 2.3.1.85, 2.3.1.86, 2.3.1.-), encoded by KJX94670.
- acetyl-[acp] + H+ + malonyl-[acp] -> holo-[acp] + acetoacetyl-[acp] + CO2 in the cytosol. fatty-acyl-CoA synthase (2.3.1.41|2.3.1.85|2.3.1.86|2.3.1.179|2.3.1.-), encoded by KJX94670.
- butyryl-[acp] + coenzyme A(4-) <-> holo-[acp] + butyryl-CoA(4-) in the cytosol. [acyl-carrier-protein] S-acyltransferase (3.1.38|2.3.1.85|2.3.1.86|2.3.1.-) (EC 2.3.1.38), encoded by KJX94670.
- decanoyl-[acp] + coenzyme A(4-) <-> holo-[acp] + decanoyl-CoA in the cytosol. [acyl-carrier-protein] S-acyltransferase (2.3.1.38|2.3.1.39) (EC 2.3.1.85, 2.3.1.86, 2.3.1.-), encoded by KJX94670.
- dodecanoyl-[acp] + coenzyme A(4-) <-> holo-[acp] + dodecanoyl-CoA in the cytosol. [acyl-carrier-protein] S-acyltransferase (2.3.1.38|2.3.1.39) (EC 2.3.1.85, 2.3.1.86, 2.3.1.-), encoded by KJX94670.
- palmitoyl-[acp] + coenzyme A(4-) <-> holo-[acp] + palmitoyl-CoA(4-) in the cytosol. [acyl-carrier-protein] S-acyltransferase (2.3.1.38|2.3.1.39) (EC 2.3.1.85, 2.3.1.86, 2.3.1.-), encoded by KJX94670.
- hexanoyl-[acp] + coenzyme A(4-) <-> holo-[acp] + hexanoyl-CoA(4-) in the cytosol. [acyl-carrier-protein] S-acyltransferase (2.3.1.38|2.3.1.39) (EC 2.3.1.85, 2.3.1.86, 2.3.1.-), encoded by KJX94670.
- octanoyl-[acp] + coenzyme A(4-) <-> holo-[acp] + octanoyl-CoA(4-) in the cytosol. [acyl-carrier-protein] S-acyltransferase (2.3.1.38|2.3.1.39) (EC 2.3.1.85, 2.3.1.86, 2.3.1.-), encoded by KJX94670.
- stearoyl-[acp] + coenzyme A(4-) <-> holo-[acp] + stearoyl-CoA(4-) in the cytosol. [acyl-carrier-protein] S-acyltransferase (2.3.1.38|2.3.1.39) (EC 2.3.1.85, 2.3.1.86, 2.3.1.-), encoded by KJX94670.
- tetradecanoyl-[acp] + coenzyme A(4-) <-> holo-[acp] + myristoyl-CoA(4-) in the cytosol. [acyl-carrier-protein] S-acyltransferase (2.3.1.38|2.3.1.39) (EC 2.3.1.85, 2.3.1.86, 2.3.1.-), encoded by KJX94670.
- acetoacetyl-[acp] + NADPH(4-) -> (R)-3-hydroxy-butanoyl-[acp] + NADP(3-) in the cytosol. 3-oxoacyl-[acyl-carrier-protein] reductase (1.1.1.100), encoded by KJX92359 or KJX98098 or KJX99297.
- decanoyl-[acp] + malonyl-[acp] -> 3-oxo-dodecanoyl-[acp] + holo-[acp] + CO2 + H+ in the cytosol. Decanoyl-[acyl-carrier protein]:malonyl-[acyl-carrier-protein] C-acyltransferase (decarboxylating) (2.3.1.41) (EC 2.3.1.85, 2.3.1.86, 2.3.1.179, 2.3.1.-), encoded by KJX94670.
- dodecanoyl-[acp] + malonyl-[acp] -> 3-oxo-tetradecanoyl-[acp] + holo-[acp] + CO2 + 3 H+ in the cytosol. dodecanoyl-[acyl-carrier-protein]:malonyl-[acyl-carrier-protein] C-acyltransferase (decarboxylating) (2.3.1.41) (EC 2.3.1.85, 2.3.1.86, 2.3.1.179, 2.3.1.-), encoded by KJX94670.
- butyryl-[acp] + malonyl-[acp] + H+ -> 3-oxo-hexanoyl-[acp] + holo-[acp] + CO2 in the cytosol. butyryl-[acyl-carrier protein]:malonyl-[acyl-carrier-protein] C-acyltransferase (decarboxylating) (2.3.1.41) (EC 2.3.1.85, 2.3.1.86, 2.3.1.179, 2.3.1.-), encoded by KJX94670.
- tetradecanoyl-[acp] + malonyl-[acp] + H+ -> 3-oxo-hexadecanoyl-[acp] + holo-[acp] + CO2 in the cytosol. Tetradecanoyl-[acyl-carrier protein]:malonyl-[acyl-carrier-protein] C-acyltransferase (decarboxylating) (2.3.1.86) (EC 2.3.1.41, 2.3.1.85, 2.3.1.179, 2.3.1.-), encoded by KJX94670.
- acetyl-CoA(4-) + ATP(4-) + hydrogencarbonate -> ADP(3-) + H+ + malonyl-CoA(5-) + phosphate in the mitochondrion. acetyl-CoA:carbon-dioxide ligase (ADP-forming) (6.4.1.2) (EC 6.3.4.14), encoded by KJY00517.
- holo-[acp] + malonyl-CoA(5-) <-> coenzyme A(4-) + malonyl-[acp] in the mitochondrion. Malonyl-CoA:[acyl-carrier-protein] S-malonyltransferase (2.3.1.39|2.3.1.85|2.3.1.86|2.3.1.-), encoded by KJX94670.
- butyryl-[acp] + coenzyme A(4-) <-> holo-[acp] + butyryl-CoA(4-) in the mitochondrion. [acyl-carrier-protein] S-acyltransferase (3.1.38|2.3.1.85|2.3.1.86|2.3.1.-) (EC 2.3.1.38), encoded by KJX94670.
- butyryl-[acp] + malonyl-[acp] + H+ -> 3-oxo-hexanoyl-[acp] + holo-[acp] + CO2 in the mitochondrion. butyryl-[acyl-carrier protein]:malonyl-[acyl-carrier-protein] C-acyltransferase (decarboxylating) (2.3.1.41) (EC 2.3.1.85, 2.3.1.86, 2.3.1.179, 2.3.1.-), encoded by KJX94670.

Genes: KJX92359, KJX98098, KJX99297, KJX94670, KJY00517